S-adenosyl-L-methionine biosynthesis in Geotrypetes seraphini

Class: Amino-acid biosynthesis. Proteins placed by automatic annotation (unreviewed entries).

Sub-pathway: S-adenosyl-L-methionine from L-methionine
Step 1 of 1: methionine adenosyltransferase (EC 2.5.1.6). Genes: MAT1A (A0A6P8QM21), MAT2A (A0A6P8R4V7)
  L-methionine + ATP + H2O = S-adenosyl-L-methionine + phosphate + diphosphate [RHEA:21080]

Not placed at a step:
Other members. Genes: MAT2B (A0A6P8P3J6)
